# Cationic antimicrobial peptide (CAMP) resistance - Streptomyces xanthii
KEGG pathway sxn01503
Organism: Streptomyces xanthii (Prokaryotes > Bacteria > Actinomycetota > Streptomyces)
The steps and any description are KEGG's general ones. This genome's genes are matched to them by orthology.
Class: Human Diseases > Drug resistance: antimicrobial

[Genes]
* IAG42_25025: N-acetylmuramoyl-L-alanine amidase [K01448; EC 3.5.1.28]
* IAG42_17910: peptidylprolyl isomerase [K03767; EC 5.2.1.8]
